dTDP-L-rhamnose biosynthesis

Organism: Quercus suber
Source: CorkoakCyc enzyme list, placed on PMN pathways by enzyme name (computationally predicted pathway/genome database)

Identifier: DTDPRHAMSYN-PWY
Pathway class: dTDP-sugar Biosynthesis
Evidence in the reference record: experimental

Summary (from the reference record of this pathway):
β-L-rhamnopyranose is a deoxysugar that functions as a building block of the glycan component of the lipopolysaccharide present in ECA, the enterobacterial common antigen, and of the O-antigens of many bacterial species [PMID 11114506, 14670712]. L-rhamnose is also a component of the plant cell wall pectic polysaccharides rhamnogalacturonan type I and rhamnogalacturonan type II and is present in diverse plant secondary metabolites including anthocyanins, flavonoids and triterpenoids. L-rhamnose has also been observed in archaebacteria. For example, it is the terminal saccharide of the tetrasaccharide attached to the surface (S)-layer glycoprotein Asn-498 of the halophilic archaeon Haloferax volcanii [PMID 22029420, 24194539, 24831810]. Some bacteria such as the actinomycete Saccharopolyspora spinosa also utilize β-L-rhamnopyranose as a component of secondary metabolites (see spinosyn A biosynthesis for an example) [PMID 11544225] [PMID 19126547]. Like most deoxysugars, β-L-rhamnopyranose is synthesized in the activated form of a nucleotide sugar - dTDP-β-L-rhamnose. However, at least in some plants, such as mung bean (Vigna radiata), both dTDP-β-L-rhamnose and UDP-β-L-rhamnose act as sugar donors for the rhamnosylation of flavonoids [PMID 13864832]. Biosynthesis starts with α-D-glucopyranose 1-phosphate, which is activated by dTTP and converted to dTDP-4-dehydro-6-deoxy-α-D-glucopyranose in two steps. The first enzyme of the pathway, RmlA (RfbA) (EC 2.7.7.24), catalyzes the transfer of a thymidylmonophosphate nucleotide to α-D-glucopyranose 1-phosphate [PMID 11053865]. The second enzyme, RmlB (EC 4.2.1.46), catalyzes the oxidation of the C4 hydroxyl group of the sugar, followed by dehydration [PMID 10666612, 11243820]. These two steps are common in the synthesis of many modified sugars used for O-antigen synthesis (see superpathway of dTDP-glucose-derived O-antigen building blocks biosynthesis). dTDP-4-dehydro-6-deoxy-α-D-glucopyranose is then converted to dTDP-4-dehydro-β-L-rhamnose by the action of RmlC (EC 5.1.3.13) [PMID 10089454, 10802738]. In most organisms this enzyme only participates in β-L-rhamnopyranose production, although in some streptomyces species it also participates in synthesis of dTDP-4-O-demethyl-β-L-noviose (see dTDP-4-O-demethyl-β-L-noviose biosynthesis) [PMID 15752721]. The final enzyme of this pathway, EC 1.1.1.133, dTDP-4-dehydrorhamnose reductase, reduces the carbon at the 4th position, resulting in β-L-rhamnopyranose [PMID 10666586]. The pathway is ubiquitous and highly conserved in both Gram-positive and Gram-negative bacteria. It is also found in plants, fungi, and lower eukaryotes [PMID 27009306]. The last two enzymatic activities (epimerase and reductase) are performed in plants by one bifunctional enzyme, NRS/ER [PMID 15020741].

Reaction steps:
1. D-glucopyranose 6-phosphate <=> α-D-glucopyranose 1-phosphate (EC 5.4.2.2; PHOSPHOGLUCMUT-RXN)
   enzyme: phosphoglucomutase, encoded by LOC111991647, LOC112021148, LOC112021774, LOC111995532, LOC112029192, LOC112032857, LOC111998489
2. dTTP + α-D-glucopyranose 1-phosphate + H+ => dTDP-α-D-glucose + diphosphate (EC 2.7.7.24; DTDPGLUCOSEPP-RXN)
   enzyme: dTDP-glucose pyrophosphorylase, encoded by LOC112010711
3. dTDP-α-D-glucose => H2O + dTDP-4-dehydro-6-deoxy-α-D-glucopyranose (EC 4.2.1.46; DTDPGLUCDEHYDRAT-RXN)
   enzyme: dTDP-glucose 4,6-dehydratase, encoded by LOC112028242, LOC112037755, LOC111987808
4. dTDP-4-dehydro-6-deoxy-α-D-glucopyranose => dTDP-4-dehydro-β-L-rhamnose (EC 5.1.3.13; DTDPDEHYDRHAMEPIM-RXN)
   enzyme: dTDP-4-dehydrorhamnose 3,5-epimerase, encoded by LOC111989310, LOC112032145
5. dTDP-4-dehydro-β-L-rhamnose + NADPH + H+ => dTDP-β-L-rhamnose + NADP+ (EC 1.1.1.133; DTDPDEHYRHAMREDUCT-RXN)
   no enzyme is linked to this step in the database

Genes (13): LOC111991647, LOC112021148, LOC112021774, LOC111995532, LOC112029192, LOC112032857, LOC111998489, LOC112010711, LOC112028242, LOC112037755, LOC111987808, LOC111989310, LOC112032145
